# Purine metabolism - Mycobacterium pseudoshottsii
KEGG pathway mpse00230
Organism: Mycobacterium pseudoshottsii (Prokaryotes > Bacteria > Actinomycetota > Mycobacterium)
The steps and any description are KEGG's general ones. This genome's genes are matched to them by orthology.
Class: Metabolism > Nucleotide metabolism

De novo purine biosynthesis, PRPP + glutamine => IMP (module M00048, complete in this genome)
1) 5-Phospho-alpha-D-ribose 1-diphosphate + L-Glutamine => 5-Phosphoribosylamine. 5-Phosphoribosylamine + Diphosphate + L-Glutamate <=> L-Glutamine + 5-Phospho-alpha-D-ribose 1-diphosphate + H2O (R01072, EC 2.4.2.14). Catalysed by amidophosphoribosyltransferase: purF (MPSD_50650).
2) 5-Phosphoribosylamine => 5'-Phosphoribosylglycinamide. ATP + 5-Phosphoribosylamine + Glycine <=> ADP + Orthophosphate + 5'-Phosphoribosylglycinamide (R04144, EC 6.3.4.13). Catalysed by phosphoribosylamine---glycine ligase: purD (MPSD_51140).
3) 5'-Phosphoribosylglycinamide => 5'-Phosphoribosyl-N-formylglycinamide. 10-Formyltetrahydrofolate + 5'-Phosphoribosylglycinamide <=> Tetrahydrofolate + 5'-Phosphoribosyl-N-formylglycinamide (R04325, EC 2.1.2.2). Catalysed by phosphoribosylglycinamide formyltransferase 1: purN (MPSD_46940). Alternatively: Formate + ATP + 5'-Phosphoribosylglycinamide <=> ADP + Orthophosphate + 5'-Phosphoribosyl-N-formylglycinamide (R06974, EC 6.3.1.21). Catalysed by phosphoribosylglycinamide formyltransferase 2: purT (MPSD_07970).
4) 5'-Phosphoribosyl-N-formylglycinamide => 2-(Formamido)-N1-(5'-phosphoribosyl)acetamidine. ATP + 5'-Phosphoribosyl-N-formylglycinamide + L-Glutamine + H2O <=> ADP + Orthophosphate + 2-(Formamido)-N1-(5'-phosphoribosyl)acetamidine + L-Glutamate (R04463, EC 6.3.5.3). Catalysed by phosphoribosylformylglycinamidine synthase subunit PurS: purS (MPSD_50850); phosphoribosylformylglycinamidine synthase subunit PurQ / glutaminase: purQ (MPSD_50840); phosphoribosylformylglycinamidine synthase subunit PurL: purL (MPSD_50720).
5) 2-(Formamido)-N1-(5'-phosphoribosyl)acetamidine => Aminoimidazole ribotide. ATP + 2-(Formamido)-N1-(5'-phosphoribosyl)acetamidine <=> ADP + Orthophosphate + Aminoimidazole ribotide (R04208, EC 6.3.3.1). Catalysed by phosphoribosylformylglycinamidine cyclo-ligase: purM (MPSD_50640).
6) Aminoimidazole ribotide => 5-Carboxyamino-1-(5-phospho-D-ribosyl)imidazole. ATP + Aminoimidazole ribotide + HCO3- <=> ADP + Orthophosphate + 5-Carboxyamino-1-(5-phospho-D-ribosyl)imidazole (R07404, EC 6.3.4.18). Catalysed by 5-(carboxyamino)imidazole ribonucleotide synthase: purK (MPSD_14370).
7) 5-Carboxyamino-1-(5-phospho-D-ribosyl)imidazole <=> 1-(5-Phospho-D-ribosyl)-5-amino-4-imidazolecarboxylate (R07405, EC 5.4.99.18). Catalysed by 5-(carboxyamino)imidazole ribonucleotide mutase: purE (MPSD_14380).
8) 1-(5-Phospho-D-ribosyl)-5-amino-4-imidazolecarboxylate <=> 1-(5'-Phosphoribosyl)-5-amino-4-(N-succinocarboxamide)-imidazole. ATP + 1-(5-Phospho-D-ribosyl)-5-amino-4-imidazolecarboxylate + L-Aspartate <=> ADP + Orthophosphate + 1-(5'-Phosphoribosyl)-5-amino-4-(N-succinocarboxamide)-imidazole (R04591, EC 6.3.2.6). Catalysed by phosphoribosylaminoimidazole-succinocarboxamide synthase: purC (MPSD_50980).
9) 1-(5'-Phosphoribosyl)-5-amino-4-(N-succinocarboxamide)-imidazole <=> 1-(5'-Phosphoribosyl)-5-amino-4-imidazolecarboxamide. 1-(5'-Phosphoribosyl)-5-amino-4-(N-succinocarboxamide)-imidazole <=> Fumarate + 1-(5'-Phosphoribosyl)-5-amino-4-imidazolecarboxamide (R04559, EC 4.3.2.2). Catalysed by adenylosuccinate lyase: purB (MPSD_51060).
10) 1-(5'-Phosphoribosyl)-5-amino-4-imidazolecarboxamide => 1-(5'-Phosphoribosyl)-5-formamido-4-imidazolecarboxamide. 10-Formyltetrahydrofolate + 1-(5'-Phosphoribosyl)-5-amino-4-imidazolecarboxamide <=> Tetrahydrofolate + 1-(5'-Phosphoribosyl)-5-formamido-4-imidazolecarboxamide (R04560, EC 2.1.2.3). Catalysed by phosphoribosylaminoimidazolecarboxamide formyltransferase / IMP cyclohydrolase: purH (MPSD_46930).
11) 1-(5'-Phosphoribosyl)-5-formamido-4-imidazolecarboxamide <=> IMP. IMP + H2O <=> 1-(5'-Phosphoribosyl)-5-formamido-4-imidazolecarboxamide (R01127, EC 3.5.4.10). Catalysed by phosphoribosylaminoimidazolecarboxamide formyltransferase / IMP cyclohydrolase: purH.

Purine degradation, xanthine => urea (module M00546, complete in this genome)
1) Xanthine => Urate. Xanthine + NAD+ + H2O <=> Urate + NADH + H+ (R02103, EC 1.17.1.4). Catalysed by xanthine dehydrogenase YagR molybdenum-binding subunit: MPSD_09610; xanthine dehydrogenase YagS FAD-binding subunit: MPSD_09600; xanthine dehydrogenase YagT iron-sulfur-binding subunit: MPSD_09590.
2) Urate => 5-Hydroxyisourate. Urate + NADH + H+ + Oxygen <=> 5-Hydroxyisourate + NAD+ + H2O (R09514, EC 1.14.13.113). Catalysed by FAD-dependent urate hydroxylase: MPSD_51370.
3) 5-Hydroxyisourate => 5-Hydroxy-2-oxo-4-ureido-2,5-dihydro-1H-imidazole-5-carboxylate. 5-Hydroxyisourate + H2O <=> 5-Hydroxy-2-oxo-4-ureido-2,5-dihydro-1H-imidazole-5-carboxylate (R06601, EC 3.5.2.17). Catalysed by 5-hydroxyisourate hydrolase: MPSD_51410.
4) 5-Hydroxy-2-oxo-4-ureido-2,5-dihydro-1H-imidazole-5-carboxylate => (S)-Allantoin. 5-Hydroxy-2-oxo-4-ureido-2,5-dihydro-1H-imidazole-5-carboxylate <=> (S)-Allantoin + CO2 (R06604, EC 4.1.1.97). Catalysed by 2-oxo-4-hydroxy-4-carboxy-5-ureidoimidazoline decarboxylase: MPSD_51420.
5) (S)-Allantoin <=> Allantoate. (S)-Allantoin + H2O <=> Allantoate (R02425, EC 3.5.2.5). Catalysed by allantoinase: MPSD_13850.
6) Allantoate <=> Urea. Allantoate + H2O <=> (S)-Ureidoglycolate + Urea (R02422, EC 3.5.3.4). Catalysed by allantoicase: alc (MPSD_13840).

Guanine ribonucleotide biosynthesis, IMP => GDP,GTP (module M00050, complete in this genome)
1) IMP => Xanthosine 5'-phosphate. IMP + NAD+ + H2O <=> Xanthosine 5'-phosphate + NADH + H+ (R01130, EC 1.1.1.205). Catalysed by IMP dehydrogenase: guaB (MPSD_12810), MPSD_12820.
2) Xanthosine 5'-phosphate => GMP. ATP + Xanthosine 5'-phosphate + Ammonia <=> AMP + Diphosphate + GMP (R01230, EC 6.3.5.2). Catalysed by GMP synthase (glutamine-hydrolysing): guaA (MPSD_12930). Alternatively: ATP + Xanthosine 5'-phosphate + L-Glutamine + H2O <=> AMP + Diphosphate + GMP + L-Glutamate (R01231, EC 6.3.5.2). Catalysed by GMP synthase (glutamine-hydrolysing): guaA.
3) GMP <=> GDP. ATP + GMP <=> ADP + GDP (R00332, EC 2.7.4.8). Catalysed by guanylate kinase: gmk (MPSD_22290).
4) GDP <=> GTP. ATP + GDP <=> ADP + GTP (R00330, EC 2.7.4.6). Catalysed by nucleoside-diphosphate kinase: ndk (MPSD_38480).

Adenine ribonucleotide biosynthesis, IMP => ADP,ATP (module M00049, complete in this genome)
1) IMP => N6-(1,2-Dicarboxyethyl)-AMP. GTP + IMP + L-Aspartate <=> GDP + Orthophosphate + N6-(1,2-Dicarboxyethyl)-AMP (R01135, EC 6.3.4.4). Catalysed by adenylosuccinate synthase: purA (MPSD_07900).
2) N6-(1,2-Dicarboxyethyl)-AMP => AMP. N6-(1,2-Dicarboxyethyl)-AMP <=> Fumarate + AMP (R01083, EC 4.3.2.2). Catalysed by adenylosuccinate lyase: purB.
3) AMP <=> ADP. ATP + AMP <=> 2 ADP (R00127, EC 2.7.4.3). Catalysed by adenylate kinase: adk (MPSD_12130).
4) ADP <=> ATP. ATP + NDP <=> ADP + Nucleoside triphosphate (R00331, EC 2.7.4.6). Catalysed by nucleoside-diphosphate kinase: ndk.

Deoxyribonucleotide biosynthesis, ADP/GDP/CDP/UDP => dATP/dGTP/dCTP/dUTP (module M00053, complete in this genome)
1) ADP => dADP. dADP + Thioredoxin disulfide + H2O <=> Thioredoxin + ADP (R02017, EC 1.17.4.1). Catalysed by ribonucleoside-diphosphate reductase alpha chain: nrdE (MPSD_41990); ribonucleoside-diphosphate reductase beta chain: nrdF2 (MPSD_41940).
2) dADP <=> dATP. ATP + dADP <=> ADP + dATP (R01137, EC 2.7.4.6). Catalysed by nucleoside-diphosphate kinase: ndk.
3) New starting compound: GDP => dGDP. dGDP + Thioredoxin disulfide + H2O <=> GDP + Thioredoxin (R02019, EC 1.17.4.1). Catalysed by ribonucleoside-diphosphate reductase alpha chain: nrdE; ribonucleoside-diphosphate reductase beta chain: nrdF2.
4) dGDP <=> dGTP. ATP + dGDP <=> ADP + dGTP (R01857, EC 2.7.4.6). Catalysed by nucleoside-diphosphate kinase: ndk.
5) New starting compound: CDP => dCDP. dCDP + Thioredoxin disulfide + H2O <=> Thioredoxin + CDP (R02024, EC 1.17.4.1). Catalysed by ribonucleoside-diphosphate reductase alpha chain: nrdE; ribonucleoside-diphosphate reductase beta chain: nrdF2.
6) dCDP => dCTP. ATP + dCDP <=> ADP + dCTP (R02326, EC 2.7.4.6). Catalysed by nucleoside-diphosphate kinase: ndk.
7) New starting compound: UDP => dUDP. dUDP + Thioredoxin disulfide + H2O <=> Thioredoxin + UDP (R02018, EC 1.17.4.1). Catalysed by ribonucleoside-diphosphate reductase alpha chain: nrdE; ribonucleoside-diphosphate reductase beta chain: nrdF2.
8) dUDP => dUTP. ATP + dUDP <=> ADP + dUTP (R02331, EC 2.7.4.6). Catalysed by nucleoside-diphosphate kinase: ndk.

Adenine ribonucleotide degradation, AMP => Urate (module M00958, partly present)
1) AMP => IMP. Reaction R00181. No gene is listed for this step.
2) IMP => Inosine. Reaction R01126. No gene is listed for this step.
3) From the substrate of step 1: AMP => Adenosine. Reaction R00183. No gene is listed for this step.
4) Adenosine => Inosine. Adenosine + H2O <=> Inosine + Ammonia (R01560, EC 3.5.4.4). Catalysed by adenosine deaminase: add (MPSD_13760); purine-nucleoside/S-methyl-5'-thioadenosine phosphorylase / adenosine deaminase: MPSD_32670.
5) Inosine <=> Hypoxanthine. Inosine + Orthophosphate <=> Hypoxanthine + alpha-D-Ribose 1-phosphate (R01863, EC 2.4.2.1). Catalysed by purine-nucleoside phosphorylase: punA (MPSD_13930); purine-nucleoside/S-methyl-5'-thioadenosine phosphorylase / adenosine deaminase: MPSD_32670.
6) Hypoxanthine => Xanthine. Hypoxanthine + NAD+ + H2O <=> Xanthine + NADH + H+ (R01768, EC 1.17.1.4). Catalysed by xanthine dehydrogenase YagR molybdenum-binding subunit: MPSD_09610; xanthine dehydrogenase YagS FAD-binding subunit: MPSD_09600; xanthine dehydrogenase YagT iron-sulfur-binding subunit: MPSD_09590.
7) Xanthine => Urate. Reaction R02103 (MPSD_09610, MPSD_09600, MPSD_09590), as in step 1 of module M00546.

Further reactions
  Guanosine <=> Guanine. Guanosine + Orthophosphate <=> Guanine + alpha-D-Ribose 1-phosphate (R02147, EC 2.4.2.1). Catalysed by purine-nucleoside phosphorylase: punA; purine-nucleoside/S-methyl-5'-thioadenosine phosphorylase / adenosine deaminase: MPSD_32670.
  D-Ribose 5-phosphate => 5-Phospho-alpha-D-ribose 1-diphosphate. ATP + D-Ribose 5-phosphate <=> AMP + 5-Phospho-alpha-D-ribose 1-diphosphate (R01049, EC 2.7.6.1). Catalysed by ribose-phosphate pyrophosphokinase: prs (MPSD_46150).
  1-(5'-Phosphoribosyl)-5-amino-4-imidazolecarboxamide <=> 5-Amino-4-imidazolecarboxyamide. 1-(5'-Phosphoribosyl)-5-amino-4-imidazolecarboxamide + Diphosphate <=> 5-Amino-4-imidazolecarboxyamide + 5-Phospho-alpha-D-ribose 1-diphosphate (R04378, EC 2.4.2.7). Catalysed by adenine phosphoribosyltransferase: apt (MPSD_21650).
  Hypoxanthine => IMP. IMP + Diphosphate <=> Hypoxanthine + 5-Phospho-alpha-D-ribose 1-diphosphate (R01132, EC 2.4.2.8). Catalysed by hypoxanthine phosphoribosyltransferase: hpt (MPSD_03540).
  Adenine <=> Deoxyadenosine. Deoxyadenosine + Orthophosphate <=> Adenine + 2-Deoxy-D-ribose 1-phosphate (R02557, EC 2.4.2.1). Catalysed by purine-nucleoside phosphorylase: punA.
  dAMP <=> dADP. ATP + dAMP <=> ADP + dADP (R01547, EC 2.7.4.3). Catalysed by adenylate kinase: adk.
  Deoxyadenosine => Deoxyinosine. Deoxyadenosine + H2O <=> Deoxyinosine + Ammonia (R02556, EC 3.5.4.4). Catalysed by adenosine deaminase: add.
  Deoxyinosine <=> Hypoxanthine. Deoxyinosine + Orthophosphate <=> Hypoxanthine + 2-Deoxy-D-ribose 1-phosphate (R02748, EC 2.4.2.1). Catalysed by purine-nucleoside phosphorylase: punA.
  AMP <=> Adenine. AMP + Diphosphate <=> Adenine + 5-Phospho-alpha-D-ribose 1-diphosphate (R00190, EC 2.4.2.7). Catalysed by adenine phosphoribosyltransferase: apt.
  Inosine => Hypoxanthine. Inosine + H2O <=> Hypoxanthine + D-Ribose (R01770, EC 3.2.2.1). Catalysed by purine nucleosidase: iunH (MPSD_12970).
  Adenosine <=> AMP. ATP + Adenosine <=> ADP + AMP (R00185, EC 2.7.1.20). Catalysed by adenosine kinase: adoK (MPSD_33270).
  Adenosine => Adenine. Adenosine + H2O <=> Adenine + D-Ribose (R01245, EC 3.2.2.1). Catalysed by purine nucleosidase: iunH.
  Adenosine <=> Adenine. Adenosine + Orthophosphate <=> Adenine + alpha-D-Ribose 1-phosphate (R01561, EC 2.4.2.1). Catalysed by purine-nucleoside phosphorylase: punA; purine-nucleoside/S-methyl-5'-thioadenosine phosphorylase / adenosine deaminase: MPSD_32670.
  Xanthine => Xanthosine 5'-phosphate. Xanthosine 5'-phosphate + Diphosphate <=> Xanthine + 5-Phospho-alpha-D-ribose 1-diphosphate (R02142, EC 2.4.2.8). Catalysed by hypoxanthine phosphoribosyltransferase: hpt.
  Xanthosine => Xanthine. Xanthosine + H2O <=> Xanthine + D-Ribose (R02143, EC 3.2.2.1). Catalysed by purine nucleosidase: iunH.
  Xanthosine <=> Xanthine. Xanthosine + Orthophosphate <=> Xanthine + alpha-D-Ribose 1-phosphate (R02297, EC 2.4.2.1). Catalysed by purine-nucleoside phosphorylase: punA.
  (S)-Allantoin <=> (R)(-)-Allantoin (R03925, EC 5.1.99.3). Catalysed by allantoin racemase: MPSD_46040.
  Urea => HCO3- + Ammonia. Urea + 2 H2O <=> HCO3- + 2 Ammonia (R13420, EC 3.5.1.5). Catalysed by urease subunit alpha: ureC (MPSD_28000); urease subunit beta: ureB (MPSD_27990); urease subunit gamma: ureA (MPSD_27980).
  ADP => P1,P4-Bis(5'-adenosyl)tetraphosphate. ADP + ATP <=> Orthophosphate + P1,P4-Bis(5'-adenosyl)tetraphosphate (R00126, EC 2.7.7.53). Catalysed by ATP adenylyltransferase: MPSD_21250.
  ATP => AMP. ATP + H2O <=> AMP + Diphosphate (R00087, EC 3.6.1.9). Catalysed by nucleoside triphosphate diphosphatase: mazG_1 (MPSD_42870), mazG_2 (MPSD_46110).
  ATP => 3',5'-Cyclic AMP. ATP <=> 3',5'-Cyclic AMP + Diphosphate (R00089, EC 4.6.1.1). Catalysed by adenylate cyclase: MPSD_08460, MPSD_10630, cya_2 (MPSD_24680), cyaA (MPSD_26010).
  3',5'-Cyclic AMP => AMP. 3',5'-Cyclic AMP + H2O <=> AMP (R00191, EC 3.1.4.53). Catalysed by 3',5'-cyclic-AMP phosphodiesterase: cpdA (MPSD_50700).
  GMP => IMP. IMP + Ammonia + NADP+ <=> GMP + NADPH + H+ (R01134, EC 1.7.1.7). Catalysed by GMP reductase: MPSD_27930.
  Guanosine => Guanine. Guanosine + H2O <=> Guanine + D-Ribose (R01677, EC 3.2.2.1). Catalysed by purine nucleosidase: iunH.
  Guanine => GMP. GMP + Diphosphate <=> Guanine + 5-Phospho-alpha-D-ribose 1-diphosphate (R01229, EC 2.4.2.8). Catalysed by hypoxanthine phosphoribosyltransferase: hpt.
  dGTP => dGMP. dGTP + H2O <=> dGMP + Diphosphate (R01855, EC 3.6.1.-). Catalysed by XTP/dITP diphosphohydrolase: MPSD_39990.
  dGMP <=> dGDP. ATP + dGMP <=> ADP + dGDP (R02090, EC 2.7.4.8). Catalysed by guanylate kinase: gmk.
  N6-Succino-2-amino-2'-deoxyadenylate => dZMP. N6-Succino-2-amino-2'-deoxyadenylate <=> dZMP + Fumarate (R12851, EC 4.3.2.2). Catalysed by adenylosuccinate lyase: purB.
  dZMP => dZDP. dZMP + ATP <=> dZDP + ADP (R12852, EC 2.7.4.8). Catalysed by guanylate kinase: gmk.
  dZDP => dZTP. dZDP + ATP <=> dZTP + ADP (R12853, EC 2.7.4.6). Catalysed by nucleoside-diphosphate kinase: ndk.
  Deoxyguanosine <=> Guanine. Deoxyguanosine + Orthophosphate <=> Guanine + 2-Deoxy-D-ribose 1-phosphate (R01969, EC 2.4.2.1). Catalysed by purine-nucleoside phosphorylase: punA.
  dGTP => Deoxyguanosine. dGTP + H2O <=> Deoxyguanosine + Triphosphate (R01856, EC 3.1.5.1). Catalysed by dGTPase: dgt (MPSD_37240).
  GTP => GMP. GTP + H2O <=> GMP + Diphosphate (R00426, EC 3.6.1.9). Catalysed by nucleoside triphosphate diphosphatase: mazG_1, mazG_2.
  GTP => Guanosine 3'-diphosphate 5'-triphosphate. ATP + GTP <=> AMP + Guanosine 3'-diphosphate 5'-triphosphate (R00429, EC 2.7.6.5). Catalysed by GTP diphosphokinase / guanosine-3',5'-bis(diphosphate) 3'-diphosphatase: relA (MPSD_21660).
  Guanosine 3',5'-bis(diphosphate) <=> GDP. Guanosine 3',5'-bis(diphosphate) + H2O <=> GDP + Diphosphate (R00336, EC 3.1.7.2). Catalysed by GTP diphosphokinase / guanosine-3',5'-bis(diphosphate) 3'-diphosphatase: relA.
  GTP => 3',5'-Cyclic GMP. GTP <=> 3',5'-Cyclic GMP + Diphosphate (R00434, EC 4.6.1.1). Catalysed by adenylate cyclase: MPSD_08460, MPSD_10630, cya_2, cyaA.
  IDP <=> ITP. ATP + IDP <=> ADP + ITP (R00722, EC 2.7.4.6). Catalysed by nucleoside-diphosphate kinase: ndk.
  ITP => IMP. ITP + H2O <=> IMP + Diphosphate (R00720, EC 3.6.1.66). Catalysed by XTP/dITP diphosphohydrolase: MPSD_39990; nucleoside triphosphate diphosphatase: mazG_1, mazG_2.
  alpha-D-Ribose 1-phosphate <=> D-Ribose 5-phosphate (R01057, EC 5.4.2.2). Catalysed by phosphoglucomutase: pgmA (MPSD_42550).
  XTP => Xanthosine 5'-phosphate. XTP + H2O <=> Xanthosine 5'-phosphate + Diphosphate (R02720, EC 3.6.1.66). Catalysed by XTP/dITP diphosphohydrolase: MPSD_39990.
  dIDP <=> dITP. ATP + dIDP <=> ADP + dITP (R03530, EC 2.7.4.6). Catalysed by nucleoside-diphosphate kinase: ndk.
  dITP => 2'-Deoxyinosine 5'-phosphate. dITP + H2O <=> 2'-Deoxyinosine 5'-phosphate + Diphosphate (R03531, EC 3.6.1.66). Catalysed by XTP/dITP diphosphohydrolase: MPSD_39990.
  Sulfate => Adenylyl sulfate. ATP + Sulfate <=> Diphosphate + Adenylyl sulfate (R00529, EC 2.7.7.4). Catalysed by bifunctional enzyme CysN/CysC: cysNC (MPSD_17430); sulfate adenylyltransferase subunit 2: cysD (MPSD_17420).
  Adenylyl sulfate => 3'-Phosphoadenylyl sulfate. ATP + Adenylyl sulfate <=> ADP + 3'-Phosphoadenylyl sulfate (R00509, EC 2.7.1.25). Catalysed by bifunctional enzyme CysN/CysC: cysNC.
  Adenylyl sulfate => P1,P4-Bis(5'-adenosyl)tetraphosphate. Adenylyl sulfate + ATP <=> Sulfate + P1,P4-Bis(5'-adenosyl)tetraphosphate (R01618, EC 2.7.7.53). Catalysed by ATP adenylyltransferase: MPSD_21250.

Modules complete in this genome
  De novo purine biosynthesis, PRPP + glutamine => IMP (M00048)
  Adenine ribonucleotide biosynthesis, IMP => ADP,ATP (M00049)
  Guanine ribonucleotide biosynthesis, IMP => GDP,GTP (M00050)
  Deoxyribonucleotide biosynthesis, ADP/GDP/CDP/UDP => dATP/dGTP/dCTP/dUTP (M00053)
  PRPP biosynthesis, ribose-5P => PRPP (M00005)
  Purine degradation, xanthine => urea (M00546)
